Organism: Williamsia sterculiae. Proteins placed by automatic annotation (unreviewed entries).

Sub-pathway: L-glutamate 5-semialdehyde from L-glutamate
Step 1 of 2: glutamate 5-kinase (EC 2.7.2.11). Genes: proB (SAMN05445060_2865, A0A1N7GJL6)
  L-glutamate + ATP = L-glutamyl 5-phosphate + ADP [RHEA:14877]
Step 2 of 2: glutamate-5-semialdehyde dehydrogenase (EC 1.2.1.41). Genes: proA (SAMN05445060_2516, A0A1N7G578)
  L-glutamate 5-semialdehyde + phosphate + NADP(+) = L-glutamyl 5-phosphate + NADPH + H(+) [RHEA:19541]

Sub-pathway: L-proline from L-glutamate 5-semialdehyde
Step 1 of 1: pyrroline-5-carboxylate reductase (EC 1.5.1.2). Genes: proC (SAMN05445060_0399, A0A1N7CWB4)
  L-proline + NAD(+) = (S)-1-pyrroline-5-carboxylate + NADH + 2 H(+) [RHEA:14105]
  L-proline + NADP(+) = (S)-1-pyrroline-5-carboxylate + NADPH + 2 H(+) [RHEA:14109]

Not placed at a step:
Other members. Genes: SAMN05445060_0858 (A0A1N7DRT7)

Pathway: L-proline biosynthesis (amino-acid biosynthesis) in Williamsia sterculiae.
